# Flagellar assembly - Spirosoma aureum
KEGG pathway spib02040
Organism: Spirosoma aureum (Prokaryotes > Bacteria > Bacteroidota > Spirosoma)
Derived from the reference map by orthology, which does not show that the pathway is active here.
Class: Cellular Processes > Cell motility

## Genes
* G8759_04080: OmpA family protein [K02557]
* G8759_19075: sigma-70 family RNA polymerase sigma factor [K03086]
* rpoN (G8759_24425): RNA polymerase factor sigma-54 [K03092]
